# Protein homeostasis > proteolysis > serine-type peptidase activities > S16-class protease (LON)

Organism: Vanilla planifolia
Source: MapMan bin assignment (PLAZA 5.0)

Genes assigned to this bin (7):
- HPP92_007934
- HPP92_017243
- HPP92_017244
- HPP92_021256
- HPP92_022971
- HPP92_025427
- HPP92_027566

Identifier: 19.4.2.4
Parent bin: Protein homeostasis > proteolysis > serine-type peptidase activities
